Dorso-ventral axis formation - Dendroctonus ponderosae (mountain pine beetle)
KEGG pathway dpa04320
Organism: Dendroctonus ponderosae (mountain pine beetle) (Eukaryotes > Animals > Insects > Coleoptera)
The steps and any description are KEGG's general ones. This genome's genes are matched to them by orthology.
Class: Organismal Systems > Development and regeneration

[Interactions and regulation (reference wiring, genes placed by orthology)]
109537176 [AOS] inhibits Egfr.
Egfr activates drk.
Sos binds drk.
Ras85D binds drk.
Ras85D activates 109543674 [BRAF].
109543674 [BRAF] phosphorylates Dsor1.
Dsor1 phosphorylates 109535163 [ERK]/125504664 [ERK].
109535163 [ERK]/125504664 [ERK] phosphorylates pnt.
109535163 [ERK]/125504664 [ERK] inhibits 109534941 [ETV6_7].
pnt inhibits br.

[Genes]
Egfr (109536124): epidermal growth factor receptor [K04361; EC 2.7.10.1]
drk (109538190): growth factor receptor-bound protein 2 [K04364]
Sos (109537782): protein son of sevenless [K03099]
Ras85D (109539276): ras-like protein 1 [K07827]
109543674: raf homolog serine/threonine-protein kinase Raf [K04365; EC 2.7.11.1]
Dsor1 (109540984): dual specificity mitogen-activated protein kinase kinase dSOR1 isoform X1 [K04368; EC 2.7.12.2]
109535163: mitogen-activated protein kinase 1 [K04371; EC 2.7.11.24]
125504664: mitogen-activated protein kinase 1-like [K04371; EC 2.7.11.24]
109534941: ets DNA-binding protein pokkuri isoform X1 [K03211]
pnt (109536297): protein C-ets-1 isoform X1 [K02678]
br (109536792): broad-complex core protein isoform X7 [K02174]
109537176: protein giant-lens [K02104]
N (109539202): neurogenic locus Notch protein [K02599]
109541531: beta-1,4-mannosyltransferase egh isoform X1 [K02359; EC 2.4.1.-]
109543699: beta-1,4-mannosyltransferase egh [K02359; EC 2.4.1.-]
109543621: beta-1,3-galactosyltransferase brn [K02175; EC 2.4.1.62, 2.4.1.-]
orb2 (109537887): cytoplasmic polyadenylation element-binding protein 2 isoform X1 [K02602]
orb (109543109): cytoplasmic polyadenylation element-binding protein 1 [K02602]
109542001: piwi-like protein Ago3 [K02156]
109543558: piwi-like protein Siwi [K02156]
sqd (109541247): RNA-binding protein squid isoform X1 [K03102]
109543178: RNA-binding protein squid [K03102]
109546617: CUGBP Elav-like family member 2 isoform X1 [K02177]
109539721: formin-2 isoform X1 [K02184]
spir (109537354): protein spire isoform X1 [K02098]
